D-ribose degradation in Komagataeibacter saccharivorans

Class: Carbohydrate metabolism. Proteins placed by automatic annotation (unreviewed entries).

Sub-pathway: D-ribose 5-phosphate from beta-D-ribopyranose
Step 2 of 2: ribokinase (EC 2.7.1.15). Genes: rbsK (CD178_01266, A0A347WB07)
  D-ribose + ATP = D-ribose 5-phosphate + ADP + H(+) [RHEA:13697]
